Gut microbiome atlas model msp_1577: Sulfur metabolism
Organism: unclassified Clostridiales 5 (metagenomic species pangenome msp_1577)
3 reactions.
The model file names no subsystems; reactions are grouped by the subsystem or pathway that their identifiers have in BiGG, VMH, KEGG or MetaCyc, so a group may be only a fragment of its pathway.

1. 3'-Phospho-5'-adenylyl sulfate 3'(2')-phosphohydrolase (rxn00360), EC 3.1.3.7
   H2O + 3-phosphoadenylylsulfate → Phosphate + H+ + APS  (cytosol)

2. Sulfur:oxygen oxidoreductase (rxn00565), EC 1.13.11.18
   H2O + O2 + S → H+ + Sulfite  (cytosol)

3. Sulfite:oxygen oxidoreductase (rxn00383), EC 1.8.3.1
   H2O + O2 + Sulfite → H2O2 + Sulfate + H+  (cytosol)